Pathway: One carbon pool by folate - Campylobacter sp. RM16704
KEGG pathway camr00670
Organism: Campylobacter sp. RM16704 (Prokaryotes > Bacteria > Campylobacterota > Campylobacter)
Projected from a reference pathway through KEGG orthologs, so not all of it need apply to this organism.
Class: Metabolism > Metabolism of cofactors and vitamins

C1-unit interconversion, prokaryotes (module M00140, partly present)
1. Tetrahydrofolate <=> 5,10-Methylenetetrahydrofolate. 5,10-Methylenetetrahydrofolate + Glycine + H2O <=> Tetrahydrofolate + L-Serine (R00945, EC 2.1.2.1). Catalysed by glycine hydroxymethyltransferase: glyA (CAQ16704_0509).
2. 5,10-Methylenetetrahydrofolate <=> 5,10-Methenyltetrahydrofolate. 5,10-Methylenetetrahydrofolate + NADP+ <=> 5,10-Methenyltetrahydrofolate + NADPH (R01220, EC 1.5.1.5). Catalysed by methylenetetrahydrofolate dehydrogenase (NADP+) / methenyltetrahydrofolate cyclohydrolase: folD (CAQ16704_0615).
3. 5,10-Methenyltetrahydrofolate <=> 10-Formyltetrahydrofolate. 5,10-Methenyltetrahydrofolate + H2O <=> 10-Formyltetrahydrofolate + H+ (R01655, EC 3.5.4.9). Catalysed by methylenetetrahydrofolate dehydrogenase (NADP+) / methenyltetrahydrofolate cyclohydrolase: folD.
4. 10-Formyltetrahydrofolate <=> Tetrahydrofolate. Reaction R00943. No gene is listed for this step.

Further reactions
- 5,10-Methylenetetrahydrofolate <=> Tetrahydrofolate. 5,10-Methylenetetrahydrofolate + dUMP + NADPH + H+ <=> Tetrahydrofolate + dTMP + NADP+ (R06613, EC 2.1.1.148). Catalysed by thymidylate synthase (FAD): thyX (CAQ16704_0008).
- Folinic acid => 5,10-Methenyltetrahydrofolate. ATP + Folinic acid + H+ <=> ADP + Orthophosphate + 5,10-Methenyltetrahydrofolate (R02301, EC 6.3.3.2). Catalysed by 5-formyltetrahydrofolate cyclo-ligase: CAQ16704_1234.
- 5,10-Methenyltetrahydrofolate => Tetrahydrofolate. 5'-Phosphoribosylglycinamide + 5,10-Methenyltetrahydrofolate + H2O <=> 5'-Phosphoribosyl-N-formylglycinamide + Tetrahydrofolate (R04326, EC 2.1.2.2). Catalysed by phosphoribosylglycinamide formyltransferase 1: purN (CAQ16704_1474).
- 10-Formyltetrahydrofolate => Tetrahydrofolate. 10-Formyltetrahydrofolate + H2O <=> Formate + Tetrahydrofolate (R00944, EC 3.5.1.10). Catalysed by formyltetrahydrofolate deformylase: purU (CAQ16704_1000).
- 10-Formyltetrahydrofolate => Tetrahydrofolate. L-Methionyl-tRNA + 10-Formyltetrahydrofolate <=> Tetrahydrofolate + N-Formylmethionyl-tRNA (R03940, EC 2.1.2.9). Catalysed by methionyl-tRNA formyltransferase: fmt (CAQ16704_0189), CAQ16704_1328, CAQ16704_1331.
- 10-Formyltetrahydrofolate <=> Tetrahydrofolate. 10-Formyltetrahydrofolate + 5'-Phosphoribosylglycinamide <=> Tetrahydrofolate + 5'-Phosphoribosyl-N-formylglycinamide (R04325, EC 2.1.2.2). Catalysed by phosphoribosylglycinamide formyltransferase 1: purN.
- 10-Formyltetrahydrofolate <=> Tetrahydrofolate. 10-Formyltetrahydrofolate + 1-(5'-Phosphoribosyl)-5-amino-4-imidazolecarboxamide <=> Tetrahydrofolate + 1-(5'-Phosphoribosyl)-5-formamido-4-imidazolecarboxamide (R04560, EC 2.1.2.3). Catalysed by phosphoribosylaminoimidazolecarboxamide formyltransferase / IMP cyclohydrolase: purH (CAQ16704_0576).
